DTTP biosynthesis in Thiothrix caldifontis

Class: Pyrimidine metabolism. Proteins placed by automatic annotation (unreviewed entries).

Member: thymidylate synthase (EC 2.1.1.45). Genes: thyA (SAMN05660964_02902, A0A1H4FAG9)
  dUMP + (6R)-5,10-methylene-5,6,7,8-tetrahydrofolate = 7,8-dihydrofolate + dTMP [RHEA:12104]
